Ubiquinone and other terpenoid-quinone biosynthesis in Candidatus Liberibacter asiaticus str. gxpsy
Subsystem of KBase model GCF_000346595.1, a genome-scale metabolic model of Candidatus Liberibacter asiaticus str. gxpsy. It holds 13 reactions and 4 genes.
The model file names no subsystems; reactions are grouped by the subsystem or pathway that their identifiers have in BiGG, VMH, KEGG or MetaCyc, so a group may be only a fragment of its pathway.

reaction | equation | compartment | EC | gene rule | PMID
solanesyl-diphosphate:4-hydroxybenzoate nonaprenyltransferase | 4-Hydroxybenzoate + Solanesyl diphosphate <-> PPi + H+ + Nonaprenyl-4-hydroxybenzoate | cytosol | 2.5.1.39 | WSI_RS00360 | -
L-Tyrosine:2-oxoglutarate aminotransferase | 2-Oxoglutarate + L-Tyrosine <-> L-Glutamate + p-hydroxyphenylpyruvate | cytosol | 2.6.1.1, 2.6.1.5, 2.6.1.57 | WSI_RS02965 | -
all-trans-octaprenyl-diphosphate:4-hydroxybenzoate 3-octaprenyltransferase | 4-Hydroxybenzoate + Farnesylfarnesylgeraniol -> PPi + H+ + 3-Octaprenyl-4-hydroxybenzoate | cytosol | 2.5.1.-, 2.5.1.39 | WSI_RS00360 | -
3-octaprenyl-4-hydroxybenzoate carboxy-lyase | H+ + 3-Octaprenyl-4-hydroxybenzoate -> CO2 + 2-Octaprenylphenol | cytosol | 4.1.1.- | - | -
rxn03394 | NADPH + O2 + H+ + 2-Octaprenylphenol -> H2O + NADP + 2-Octaprenyl-6-hydroxyphenol | cytosol | 1.14.13.- | WSI_RS02845 | -
S-adenosyl-L-methionine:3-(all-trans-octaprenyl)benzene-1,2-diol 2-O-methyltransferase | S-Adenosyl-L-methionine + 2-Octaprenyl-6-hydroxyphenol <-> S-Adenosyl-homocysteine + H+ + 2-Octaprenyl-6-methoxyphenol | cytosol | 2.1.1.222 | WSI_RS03730 | -
3-demethylubiquinone-9 3-o-methyltransferase | S-Adenosyl-L-methionine + 2-Octaprenyl-3-methyl-5-hydroxy-6-methoxy-1,4-benzoquinone <-> S-Adenosyl-homocysteine + H+ + Ubiquinone-8 | cytosol | 2.1.1.64 | WSI_RS03730 | -
(1R,6R)-6-hydroxy-2-succinylcyclohexa-2,4-diene-1-carboxylate hydrolyase (2-succinylbenzoate-forming) | SHCHC -> H2O + Succinylbenzoate | cytosol | 4.2.1.113 | - | -
O-Succinylbenzoate:CoA ligase (AMP-forming) | ATP + CoA + Succinylbenzoate -> PPi + AMP + H+ + Succinylbenzoyl-CoA | cytosol | 6.2.1.26 | - | -
O-Succinylbenzoyl-CoA 1,4-dihydroxy-2-naphthoate-lyase | Succinylbenzoyl-CoA -> CoA + 1-4-Dihydroxy-2-naphthoate | cytosol | 4.1.3.36 | - | -
rxn03397_c0 | S-Adenosyl-L-methionine + 2-Octaprenyl-6-methoxy-1,4-benzoquinone -> S-Adenosyl-homocysteine + H+ + 2-Octaprenyl-3-methyl-6-methoxy-1,4-benzoquinone | cytosol | 2.1.1.201 | - | -
2-Octaprenyl-3-methyl-6-methoxy-1,4-benzoquinone ,NADPH2:oxygen oxidoreductase | NADPH + O2 + H+ + 2-Octaprenyl-3-methyl-6-methoxy-1,4-benzoquinone -> H2O + NADP + 2-Octaprenyl-3-methyl-5-hydroxy-6-methoxy-1,4-benzoquinone | cytosol | 1.14.13.- | - | -
Chorismate hydroxymutase | Chorismate -> Isochorismate | cytosol | 5.4.4.2, 5.4.99.6 | - | -

Genes: WSI_RS03730, WSI_RS00360, WSI_RS02965, WSI_RS02845